Acetyl-CoA biosynthesis in Caulifigura coniformis

Class: Metabolic intermediate biosynthesis. Proteins placed by automatic annotation (unreviewed entries).

Sub-pathway: acetyl-CoA from acetate
Step 1 of 2: acetate kinase (EC 2.7.2.1). Genes: ackA_1 (Pan44_05050, A0A517S8P9), ackA_2 (Pan44_51200, A0A517SLQ7)
  acetate + ATP = acetyl phosphate + ADP [RHEA:11352]
